NAD Metabolism in Gimesia maris DSM 8797
Subsystem of EMBL GEMs Gimesia maris DSM 8797, a genome-scale metabolic model of Gimesia maris DSM 8797. It holds 5 reactions and 4 genes.
The model file names no subsystems; reactions are grouped by the subsystem or pathway that their identifiers have in BiGG, VMH, KEGG or MetaCyc, so a group may be only a fragment of its pathway.

1. Nicotinate-mononucleotide adenylyltransferase, EC 6.3.5.1
   ATP + Deamino-NAD+ + L-Glutamine + H2O -> AMP + L-Glutamate + H+ + NAD+ + Diphosphate  (cytosol)
   Genes: GmarT_RS01970 [WP_002647323_1] or nadE [WP_002648807_1]

2. Nicotinamide ribonucleotide phosphohydrolase, EC 3.1.3.5
   H2O + NMN -> Phosphate + N Ribosylnicotinamide C11H15N2O5  (cytosol)
   Genes: sucC [WP_002647581_1]

3. Purine nucleoside phosphorylase, EC 2.4.2.1
   Phosphate + N Ribosylnicotinamide C11H15N2O5 <-> H+ + Nicotinamide + Alpha-D-Ribose 1-phosphate  (cytosol)
   Genes: GmarT_RS08360 [WP_002644847_1]

4. Nucleotide phosphatase, EC 2.4.2.1
   H+ + Nicotinate + Alpha-D-Ribose 1-phosphate -> Phosphate + Nicotinate D-ribonucleoside  (cytosol)
   Genes: GmarT_RS08360 [WP_002644847_1]

5. Nicotinate D-ribonucleotide synthase (ATP), EC 2.7.1.173
   ATP + Nicotinate D-ribonucleoside -> ADP + H+ + Nicotinate D-ribonucleotide  (cytosol)
   Genes: sucC [WP_002647581_1]

Genes: GmarT_RS01970, nadE, sucC, GmarT_RS08360